Organism: Sideroxydans lithotrophicus ES-1, genome GCF_000025705.1 (Betaproteobacteria); 10 of 11 orthologous groups of one pathway present.

- IlvA, Threonine deaminase (COG1171; EC 4.3.1.19): SLIT_RS13700 (WP_223293869.1, 506 aa)
  L-threonine = 2-oxobutanoate + NH4(+)
- IlvB, Acetolactate synthase large subunit (COG0028; EC 2.2.1.6): SLIT_RS12020 (WP_013030528.1, 568 aa)
  2 pyruvate + H(+) = (2S)-2-acetolactate + CO2
- IlvH, Acetolactate synthase small subunit (COG0440; EC 2.2.1.6): SLIT_RS12015 (WP_013030527.1, 163 aa)
  2 pyruvate + H(+) = (2S)-2-acetolactate + CO2
- IlvC, Ketol-acid reductoisomerase (COG0059; EC 1.1.1.86): SLIT_RS12010 (WP_013030526.1, 338 aa)
  (1) (2R)-2,3-dihydroxy-3-methylbutanoate + NADP(+) = (2S)-2-acetolactate + NADPH + H(+). (2) (2R,3R)-2,3-dihydroxy-3-methylpentanoate + NADP(+) = (S)-2-ethyl-2-hydroxy-3-oxobutanoate + NADPH + H(+)
- IlvD, Dihydroxyacid dehydratase (COG0129; EC 4.2.1.9): SLIT_RS13465 (WP_013030819.1, 616 aa)
  (2R)-2,3-dihydroxy-3-methylbutanoate = 3-methyl-2-oxobutanoate + H2O
- LeuA, Isopropylmalate synthase (COG0119; EC 2.3.3.13): SLIT_RS03680 (WP_013028877.1, 511 aa), SLIT_RS04040 (WP_013028944.1, 380 aa), SLIT_RS10625 (WP_013030252.1, 563 aa)
  3-methyl-2-oxobutanoate + acetyl-CoA + H2O = (2S)-2-isopropylmalate + CoA + H(+)
- LeuC, 3-isopropylmalate dehydratase large subunit (COG0065; EC 4.2.1.33): SLIT_RS10620 (WP_013030251.1, 466 aa)
  (2R,3S)-3-isopropylmalate = (2S)-2-isopropylmalate
- LeuD, 3-isopropylmalate dehydratase small subunit (COG0066; EC 4.2.1.33): SLIT_RS10610 (WP_013030249.1, 212 aa)
  (2R,3S)-3-isopropylmalate = (2S)-2-isopropylmalate
- IlvE, Branched-chain amino acid aminotransferase (COG0115; EC 2.6.1.42): SLIT_RS03610 (WP_013028863.1, 284 aa), SLIT_RS07650 (WP_013029667.1, 269 aa), SLIT_RS10485 (WP_013030224.1, 306 aa)
  L-leucine + 2-oxoglutarate = 4-methyl-2-oxopentanoate + L-glutamate
- AspB, Alanine aminotransferase (COG0436; EC 2.6.1.2): SLIT_RS07170 (WP_013029578.1, 397 aa), SLIT_RS08925 (WP_013029914.1, 397 aa), SLIT_RS11085 (WP_013030345.1, 416 aa)
  L-alanine + 2-oxoglutarate = pyruvate + L-glutamate
Not found in this genome: TyrB (COG1448)

Pathway or system: Isoleucine, leucine, valine biosynthesis.
